Organism: Aspergillus bombycis. Proteins placed by automatic annotation (unreviewed entries).

Sub-pathway: sirohydrochlorin from precorrin-2
Step 1 of 1: precorrin-2 dehydrogenase (EC 1.3.1.76). Genes: ABOM_000620 (A0A1F8AH16)
  precorrin-2 + NAD(+) = sirohydrochlorin + NADH + 2 H(+) [RHEA:15613]

Pathway: siroheme biosynthesis (porphyrin-containing compound metabolism) in Aspergillus bombycis.
